A KEGG organism pathway
Organism: Segniliparus rotundus (Prokaryotes > Bacteria > Actinomycetota > Segniliparus)
Projected from a reference pathway through KEGG orthologs, so not all of it need apply to this organism.

Reactions:
* 2-Oxo-3-hydroxy-4-phosphobutanoate <=> O-Phospho-4-hydroxy-L-threonine. O-Phospho-4-hydroxy-L-threonine + 2-Oxoglutarate <=> 2-Oxo-3-hydroxy-4-phosphobutanoate + L-Glutamate (R05085, EC 2.6.1.52). Catalysed by phosphoserine aminotransferase: Srot_0180.
* Pyridoxine phosphate => Pyridoxal phosphate. Pyridoxine phosphate + Oxygen <=> Hydrogen peroxide + Pyridoxal phosphate (R00278, EC 1.4.3.5). Catalysed by pyridoxamine 5'-phosphate oxidase: Srot_0181.
* D-Ribose 5-phosphate + D-Glyceraldehyde 3-phosphate + L-Glutamine => Pyridoxal phosphate. D-Ribose 5-phosphate + D-Glyceraldehyde 3-phosphate + L-Glutamine <=> Pyridoxal phosphate + L-Glutamate + 3 H2O + Orthophosphate (R10089, EC 4.3.3.6). Catalysed by pyridoxal 5'-phosphate synthase pdxS subunit: Srot_1801; pyridoxal 5'-phosphate synthase pdxT subunit: Srot_1446.
* O-Phospho-4-hydroxy-L-threonine => 4-Hydroxy-L-threonine. O-Phospho-4-hydroxy-L-threonine + H2O <=> 4-Hydroxy-L-threonine + Orthophosphate (R05086, EC 4.2.3.1). Catalysed by threonine synthase: Srot_0683.
* Pyridoxine <=> Pyridoxal. Pyridoxine + Oxygen <=> Pyridoxal + Hydrogen peroxide (R01711, EC 1.4.3.5). Catalysed by pyridoxamine 5'-phosphate oxidase: Srot_0181.
* Pyridoxamine phosphate => Pyridoxal phosphate. Pyridoxamine phosphate + H2O + Oxygen <=> Pyridoxal phosphate + Ammonia + Hydrogen peroxide (R00277, EC 1.4.3.5). Catalysed by pyridoxamine 5'-phosphate oxidase: Srot_0181.
* Pyridoxamine <=> Pyridoxal. Pyridoxamine + H2O + Oxygen <=> Pyridoxal + Ammonia + Hydrogen peroxide (R01710, EC 1.4.3.5). Catalysed by pyridoxamine 5'-phosphate oxidase: Srot_0181.

Name of this pathway: Vitamin B6 metabolism - Segniliparus rotundus
KEGG pathway srt00750
Class: Metabolism > Metabolism of cofactors and vitamins

Modules complete in this genome:
* Pyridoxal phosphate biosynthesis, R5P + glyceraldehyde-3P + glutamine => pyridoxal-P (M00916)
